Escherichia coli 13P460A
========================

Carbohydrate-active enzymes of this genome, by CAZy family (locus or protein name [GenBank protein]).
Taxonomy ID: 562
Lineage: cellular organisms; Bacteria; Pseudomonadati; Pseudomonadota; Gammaproteobacteria; Enterobacterales; Enterobacteriaceae; Escherichia
Glycoside Hydrolases (GH) in 48 proteins; GlycosylTransferases (GT) in 39 proteins; Carbohydrate Esterases (CE) in 6 proteins; Carbohydrate-Binding Modules (CBM) in 8 proteins

GH1
  BWI88_09080 [AUZ08138.1]
  BWI88_13795 [AUZ08991.1]
  BWI88_14800 [AUZ10957.1]
  BWI88_21160 [AUZ10288.1]
GH2
  BWI88_20535 [AUZ10179.1]
  BWI88_03275 (LacZ) [AUZ07103.1]
  BWI88_12685 [AUZ08791.1]
GH3
  BWI88_17705 [AUZ09692.1]
  BWI88_23300 [AUZ10658.1]
GH4
  BWI88_19895 [AUZ10063.1]
  BWI88_09285 (fragment) [AUZ08176.1]
  BWI88_06825 [AUZ07741.1]
GH8
  BWI88_10270 [AUZ08352.1]
GH13
  BWI88_06160 (TreC) [AUZ07617.1]
  BWI88_10040 [AUZ08312.1]
  BWI88_18875 [AUZ09881.1]
  BWI88_22250 [AUZ10474.1]
GH23
  BWI88_15490 [AUZ09287.1]
  BWI88_05435 [AUZ07490.1]
  BWI88_22920 (EmtA) [AUZ10592.1]
  BWI88_13420 [AUZ08925.1]
GH23+CBM50+CBM50
  BWI88_04255 [AUZ07274.1]
GH24
  BWI88_20895 [AUZ10244.1]
  BWI88_02125 [AUZ06890.1]
GH25
  BWI88_17870 [AUZ09716.1]
GH31
  BWI88_09545 [AUZ08220.1]
  BWI88_08215 [AUZ07989.1]
GH32
  BWI88_16570 [AUZ09481.1]
GH37
  BWI88_10345 (TreF) [AUZ08365.1]
  BWI88_22900 (TreA) [AUZ10588.1]
GH38
  BWI88_01000 [AUZ06686.1]
GH63
  BWI88_12665 [AUZ08787.1]
GH65
  BWI88_22215 [AUZ10467.1]
GH73
  BWI88_23430 (FlgJ) [AUZ10684.1]
GH77
  BWI88_10915 [AUZ08469.1]
GH102
  BWI88_14320 [AUZ09076.1]
GH103
  BWI88_14875 [AUZ09183.1]
GH127
  BWI88_09965 [AUZ08297.1]
GH186
  BWI88_23590 (MdoG) [AUZ11036.1]
  BWI88_21835 (MdoD) [AUZ10396.1]
GHnc
  BWI88_26095 [AUZ11315.1]
  BWI88_10045 [AUZ08313.1]
  BWI88_25090 [AUZ11192.1]
  BWI88_23350 [AUZ10668.1]
GT1
  BWI88_25480 [AUZ11214.1]
GT2
  BWI88_10260 (BcsA) [AUZ08350.1]
  BWI88_23585 [AUZ10715.1]
  BWI88_17070 [AUZ09574.1]
  BWI88_09710 [AUZ08250.1]
  BWI88_18125 [AUZ09761.1]
  BWI88_18105 [AUZ09757.1]
  BWI88_09745 [AUZ08257.1]
  BWI88_23725 (PgaC) [AUZ10737.1]
  BWI88_03190 [AUZ07088.1]
GT4
  BWI88_09680 [AUZ08244.1]
  BWI88_18240 [AUZ09781.1]
  BWI88_18130 [AUZ09762.1]
  BWI88_18235 [AUZ09780.1]
GT4+GT4
  BWI88_18230 [AUZ09779.1]
GT5
  BWI88_10835 [AUZ08455.1]
GT8
  BWI88_09695 [AUZ08247.1]
  BWI88_09705 [AUZ08249.1]
  BWI88_09690 [AUZ08246.1]
GT9
  BWI88_09675 [AUZ08243.1]
  BWI88_09725 [AUZ08253.1]
  BWI88_09720 [AUZ08252.1]
GT19
  BWI88_04415 [AUZ07298.1]
GT20
  BWI88_19050 [AUZ09911.1]
GT26
  BWI88_08670 [AUZ08067.1]
GT28
  BWI88_04910 (MurG) [AUZ07394.1]
GT30
  BWI88_09670 [AUZ08242.1]
GT35
  BWI88_10840 [AUZ08456.1]
  BWI88_10910 [AUZ08468.1]
GT51
  BWI88_15690 [AUZ09326.1]
  BWI88_11960 [AUZ08660.1]
  BWI88_04585 (MrcB) [AUZ07331.1]
  BWI88_11045 [AUZ08493.1]
GT56
  BWI88_08680 [AUZ08069.1]
GT83
  BWI88_17055 [AUZ09571.1]
GT119
  BWI88_01490 [AUZ06771.1]
  BWI88_04915 [AUZ07395.1]
GT120
  BWI88_08675 [AUZ08068.1]
GT121
  BWI88_09715 [AUZ08251.1]
CE4+GH153
  BWI88_23720 (PgaB) [AUZ10736.1]
CE8
  BWI88_00775 [AUZ06650.1]
CE9
  BWI88_01280 [AUZ06737.1]
  BWI88_12355 (NagA) [AUZ08732.1]
CE11
  BWI88_04880 [AUZ07388.1]
CEnc
  BWI88_05905 [AUZ10891.1]
CBM34+GH13
  BWI88_02975 [AUZ07051.1]
CBM48+GH13
  BWI88_10820 (GlgB) [AUZ08452.1]
  BWI88_10825 (GlgX) [AUZ08453.1]
CBM50
  BWI88_19250 [AUZ09948.1]
  BWI88_13985 [AUZ09027.1]
  BWI88_14640 (NlpD) [AUZ09140.1]
  BWI88_15050 [AUZ09213.1]